Protoheme biosynthesis in Microbacterium aerolatum

Class: Porphyrin-containing compound metabolism. Proteins placed by automatic annotation (unreviewed entries).

Member: coproporphyrinogen III oxidase (coproporphyrin-forming) (EC 1.3.3.15). Genes: MAE01_09990 (A0A511AEL0)
  coproporphyrinogen III + 3 O2 = coproporphyrin III + 3 H2O2 [RHEA:43436]
Member: coproporphyrin ferrochelatase (EC 4.99.1.9). Genes: hemH (MAE01_13440, A0A511ADC6), hemH (MAE01_16650, A0A511AED2)
  Fe-coproporphyrin III + 2 H(+) = coproporphyrin III + Fe(2+) [RHEA:49572]
